Organism: Falsochrobactrum shanghaiense. Proteins placed by automatic annotation (unreviewed entries).

Member: enoyl-[acyl-carrier-protein] reductase (NADH) (EC 1.3.1.9). Genes: DKP76_02575 (A0A316JFP5), DKP76_00780 (A0A316JIQ2)
  a 2,3-saturated acyl-[ACP] + NAD(+) = a (2E)-enoyl-[ACP] + NADH + H(+) [RHEA:10240]
Member: beta-ketoacyl-[acyl-carrier-protein] synthase III (EC 2.3.1.180). Genes: fabH (DKP76_10220, A0A316JS60)
  malonyl-[ACP] + acetyl-CoA + H(+) = 3-oxobutanoyl-[ACP] + CO2 + CoA [RHEA:12080]
Member: 3-hydroxyacyl-[acyl-carrier-protein] dehydratase (EC 4.2.1.59); trans-2-decenoyl-[acyl-carrier-protein] isomerase (EC 5.3.3.14). Genes: fabA (DKP76_02565, A0A316JBS1)
  a (3R)-hydroxyacyl-[ACP] = a (2E)-enoyl-[ACP] + H2O [RHEA:13097]
  (3R)-hydroxydecanoyl-[ACP] = (2E)-decenoyl-[ACP] + H2O [RHEA:41860]
  (2E)-decenoyl-[ACP] = (3Z)-decenoyl-[ACP] [RHEA:23568]
Member: 3-oxoacyl-[acyl-carrier-protein] reductase (EC 1.1.1.100). Genes: fabG (DKP76_00600, A0A316JEM8)
  a (3R)-hydroxyacyl-[ACP] + NADP(+) = a 3-oxoacyl-[ACP] + NADPH + H(+) [RHEA:17397]
Member: beta-ketoacyl-[acyl-carrier-protein] synthase I (EC 2.3.1.41); beta-ketoacyl-[acyl-carrier-protein] synthase II (EC 2.3.1.179). Genes: fabF (DKP76_00585, A0A316JAU1)
  a fatty acyl-[ACP] + malonyl-[ACP] + H(+) = a 3-oxoacyl-[ACP] + holo-[ACP] + CO2 [RHEA:22836]
  (9Z)-hexadecenoyl-[ACP] + malonyl-[ACP] + H(+) = 3-oxo-(11Z)-octadecenoyl-[ACP] + holo-[ACP] + CO2 [RHEA:55040]
Other members. Genes: acpP (DKP76_00590, A0A316JCU2), DKP76_09625 (A0A316JRX3)

Pathway: fatty acid biosynthesis (lipid metabolism) in Falsochrobactrum shanghaiense.
